Organism: Halopelagius longus. Proteins placed by automatic annotation (unreviewed entries).

Sub-pathway: 5-amino-1-(5-phospho-D-ribosyl)imidazole from N(2)-formyl-N(1)-(5-phospho-D-ribosyl)glycinamide
Step 1 of 2: phosphoribosylformylglycinamidine synthase (EC 6.3.5.3). Genes: purS (DWB78_11265, A0A1H0Y2T3), purL (DWB78_04085, A0A1H1BXI1)
  N(2)-formyl-N(1)-(5-phospho-beta-D-ribosyl)glycinamide + L-glutamine + ATP + H2O = 2-formamido-N(1)-(5-O-phospho-beta-D-ribosyl)acetamidine + L-glutamate + ADP + phosphate + H(+) [RHEA:17129]
Step 1 of 2: phosphoribosylformylglycinamidine synthase (EC 6.3.5.3); glutaminase (EC 3.5.1.2). Genes: purQ (DWB78_11260, A0A1H0Y371)
  N(2)-formyl-N(1)-(5-phospho-beta-D-ribosyl)glycinamide + L-glutamine + ATP + H2O = 2-formamido-N(1)-(5-O-phospho-beta-D-ribosyl)acetamidine + L-glutamate + ADP + phosphate + H(+) [RHEA:17129]
  L-glutamine + H2O = L-glutamate + NH4(+) [RHEA:15889]
Step 2 of 2: phosphoribosylformylglycinamidine cyclo-ligase (EC 6.3.3.1). Genes: purM (DWB78_01070, A0A1H1AKM2)
  2-formamido-N(1)-(5-O-phospho-beta-D-ribosyl)acetamidine + ATP = 5-amino-1-(5-phospho-beta-D-ribosyl)imidazole + ADP + phosphate + H(+) [RHEA:23032]

Sub-pathway: 5-amino-1-(5-phospho-D-ribosyl)imidazole-4-carboxylate from 5-amino-1-(5-phospho-D-ribosyl)imidazole (N5-CAIR route)
Step 1 of 2: 5-(carboxyamino)imidazole ribonucleotide synthase (EC 6.3.4.18). Genes: purK (DWB78_03625, A0A1H1BR57)
  5-amino-1-(5-phospho-beta-D-ribosyl)imidazole + hydrogencarbonate + ATP = 5-carboxyamino-1-(5-phospho-D-ribosyl)imidazole + ADP + phosphate + 2 H(+) [RHEA:19317]
Step 2 of 2: 5-(carboxyamino)imidazole ribonucleotide mutase (EC 5.4.99.18). Genes: purE (DWB78_03620, A0A1H1BRA4)
  5-carboxyamino-1-(5-phospho-D-ribosyl)imidazole + H(+) = 5-amino-1-(5-phospho-D-ribosyl)imidazole-4-carboxylate [RHEA:13193]

Sub-pathway: 5-amino-1-(5-phospho-D-ribosyl)imidazole-4-carboxamide from 5-amino-1-(5-phospho-D-ribosyl)imidazole-4-carboxylate
Step 1 of 2: phosphoribosylaminoimidazolesuccinocarboxamide synthase (EC 6.3.2.6). Genes: purC (DWB78_11285, A0A1H0Y311)
  5-amino-1-(5-phospho-D-ribosyl)imidazole-4-carboxylate + L-aspartate + ATP = (2S)-2-[5-amino-1-(5-phospho-beta-D-ribosyl)imidazole-4-carboxamido]succinate + ADP + phosphate + 2 H(+) [RHEA:22628]
Step 2 of 2: adenylosuccinate lyase (EC 4.3.2.2). Genes: DWB78_04330 (A0A1H1C121)
  (2S)-2-[5-amino-1-(5-phospho-beta-D-ribosyl)imidazole-4-carboxamido]succinate = 5-amino-1-(5-phospho-beta-D-ribosyl)imidazole-4-carboxamide + fumarate [RHEA:23920]
  N(6)-(1,2-dicarboxyethyl)-AMP = fumarate + AMP [RHEA:16853]

Sub-pathway: IMP from 5-formamido-1-(5-phospho-D-ribosyl)imidazole-4-carboxamide
Step 1 of 1: IMP cyclohydrolase (EC 3.5.4.10). Genes: purO (DWB78_08925, A0A1H1EPY7)
  IMP + H2O = 5-formamido-1-(5-phospho-D-ribosyl)imidazole-4-carboxamide [RHEA:18445]

Sub-pathway: N(1)-(5-phospho-D-ribosyl)glycinamide from 5-phospho-alpha-D-ribose 1-diphosphate
Step 1 of 2: amidophosphoribosyltransferase (EC 2.4.2.14). Genes: purF (DWB78_14195, A0A1H0Z1E0)
  5-phospho-beta-D-ribosylamine + L-glutamate + diphosphate = 5-phospho-alpha-D-ribose 1-diphosphate + L-glutamine + H2O [RHEA:14905]
Step 2 of 2: phosphoribosylamine--glycine ligase (EC 6.3.4.13). Genes: purD (DWB78_00615, A0A1H1ADN8)
  5-phospho-beta-D-ribosylamine + glycine + ATP = N(1)-(5-phospho-beta-D-ribosyl)glycinamide + ADP + phosphate + H(+) [RHEA:17453]

Not placed at a step:
Other members. Genes: DWB78_04335 (A0A1H1C1K6)

Pathway: IMP biosynthesis via de novo pathway (purine metabolism) in Halopelagius longus.
